One subsystem of AGORA2 Prevotella pleuritidis F0068, a genome-scale metabolic model of Prevotella pleuritidis F0068, version 2.01: 9 reactions and 9 genes.
Reactions are grouped by the subsystem they have in other AGORA2 strains.

1. 5aizc decarboxylase, EC 4.1.1.21
   5-amino-1-(5-phospho-D-ribosyl)imidazole-4-carboxylate + H+ -> 5-amino-1-(5-phospho-D-ribosyl)imidazole + CO2  (cytoplasm)
   Genes: (HMPREF1218_RS07640 and unknown gene) or HMPREF1218_RS07640

2. 5-Nucleotidase (IMP), EC 3.1.3.5, 3.1.3.99
   H2O + IMP -> Inosine + phosphate  (cytoplasm)
   Genes: HMPREF1218_RS08390 or HMPREF1218_RS09425 or HMPREF1218_RS09420

3. Purine-Nucleoside Phosphorylase (Inosine), EC 2.4.2.1, 2.4.2.15
   Inosine + phosphate <-> Hypoxanthine + alpha-D-Ribose 1-phosphate  (cytoplasm)
   Genes: HMPREF1218_RS04920 or HMPREF1218_RS02750

4. Purine-Nucleoside Phosphorylase (Deoxyinosine), EC 2.4.2.1, 2.4.2.4
   Deoxyinosine + phosphate <-> 2-Deoxy-D-ribose 1-phosphate + Hypoxanthine  (cytoplasm)
   Genes: HMPREF1218_RS02750 or HMPREF1218_RS04920

5. Purine-Nucleoside Phosphorylase (Deoxyadenosine), EC 2.4.2.1
   2-deoxyadenosine + phosphate <-> 2-Deoxy-D-ribose 1-phosphate + Adenine  (cytoplasm)
   Genes: HMPREF1218_RS04920 or HMPREF1218_RS02750

6. Purine-Nucleoside Phosphorylase (Deoxyguanosine), EC 2.4.2.1, 2.4.2.4
   Deoxyguanosine + phosphate <-> 2-Deoxy-D-ribose 1-phosphate + Guanine  (cytoplasm)
   Genes: HMPREF1218_RS02750 or HMPREF1218_RS04920

7. Guanine Deaminase, EC 3.5.4.3
   Guanine + H2O + H+ -> Ammonium + Xanthine  (cytoplasm)
   Genes: HMPREF1218_RS10585

8. Xanthine phosphoribosyltransferase, reversible, EC 2.4.2.22, 2.4.2.8
   Diphosphate + Xanthosine 5-phosphate <-> 5-Phospho-alpha-D-ribose 1-diphosphate + Xanthine  (cytoplasm)
   Genes: HMPREF1218_RS09475 or HMPREF1218_RS07345

9. Purine-Nucleoside Phosphorylase (Guanosine), EC 2.4.2.1, 2.4.2.15
   Guanosine + phosphate <-> Guanine + alpha-D-Ribose 1-phosphate  (cytoplasm)
   Genes: HMPREF1218_RS02750 or HMPREF1218_RS04920

Genes: HMPREF1218_RS07640, HMPREF1218_RS10585, HMPREF1218_RS08390, HMPREF1218_RS09425, HMPREF1218_RS09420, HMPREF1218_RS04920, HMPREF1218_RS02750, HMPREF1218_RS09475, HMPREF1218_RS07345

Subsystem: Purine catabolism